One subsystem of AGORA2 Streptococcus oralis ERR2221353, a genome-scale metabolic model of Streptococcus oralis ERR2221353, version 2.01: 5 reactions and 5 genes.

- CoA + H+ + Hydroxymethylglutaryl-CoA ⇌ Acetoacetyl-CoA + Acetyl-CoA + H2O in the cytosol. Hydroxymethylglutaryl CoA synthase (EC 2.3.3.10), encoded by ERR2221353.contigs.RAST.CDS.353.
- ATP + (R)-mevalonate → (R)-5-phosphonatomevalonate(3-) + ADP + H+ in the cytosol. Mevalonate Kinase (ATP) Cytosol, encoded by ERR2221353.contigs.RAST.CDS.358.
- (R)-5-phosphonatomevalonate(3-) + ATP → (R)-5-Diphosphomevalonate + ADP in the cytosol. Phosphomevalonate Kinase, Cytosol, encoded by ERR2221353.contigs.RAST.CDS.356.
- (R)-5-Diphosphomevalonate + ATP → ADP + CO2 + Isopentenyl diphosphate + phosphate in the cytosol. Diphosphomevalonate Decarboxylase, Cytosol, encoded by ERR2221353.contigs.RAST.CDS.357.
- Isopentenyl diphosphate ⇌ Dimethylallyl diphosphate in the cytosol. Isopentenyl-Diphosphate D-Isomerase (EC 5.3.3.2), encoded by ERR2221353.contigs.RAST.CDS.355.

Subsystem: Squalene and cholesterol synthesis